# Shewanella decolorationis Ni1-3

Carbohydrate-active enzymes of this genome, by CAZy family (locus or protein name [GenBank protein]).
Taxonomy ID: 256839
Lineage: cellular organisms; Bacteria; Pseudomonadati; Pseudomonadota; Gammaproteobacteria; Alteromonadales; Shewanellaceae; Shewanella
Glycoside Hydrolases (GH) in 31 proteins; GlycosylTransferases (GT) in 25 proteins; Carbohydrate Esterases (CE) in 2 proteins; Auxiliary Activitys (AA) in 1 proteins; Carbohydrate-Binding Modules (CBM) in 9 proteins

GH3
  D0436_12135 [QDZ91156.1]
GH13
  D0436_12410 [QDZ93238.1]
  D0436_12395 [QDZ91202.1]
  D0436_12415 [QDZ91205.1]
  D0436_00545 [QDZ89062.1]
GH15
  D0436_09880 [QDZ93214.1]
GH18+CBM5+CBM5
  D0436_15820 [QDZ91806.1]
GH20
  D0436_16930 [QDZ92001.1]
GH23
  D0436_21975 [QDZ92905.1]
  D0436_21295 [QDZ92792.1]
  D0436_07380 (MltF) [QDZ90304.1]
  D0436_12230 [QDZ91172.1]
GH23+CBM50+CBM50
  D0436_19065 [QDZ92384.1]
GH23+CBM50+CBM50+CBM50
  D0436_12615 [QDZ91237.1]
GH73
  D0436_07580 (FlgJ) [QDZ90338.1]
GH77
  D0436_15535 (MalQ) [QDZ91760.1]
GH97
  D0436_09915 [QDZ90754.1]
GH103
  D0436_13070 [QDZ93253.1]
  D0436_12665 [QDZ91245.1]
  D0436_06440 (MltB) [QDZ90145.1]
GH109
  D0436_08190 [QDZ90449.1]
GH186
  D0436_05900 [QDZ93177.2]
  D0436_11250 [QDZ90994.1]
  D0436_13420 [QDZ93258.1]
GHnc
  D0436_17150 [QDZ92041.1]
  D0436_04210 [QDZ89738.1]
  D0436_10070 [QDZ90784.1]
  D0436_06435 [QDZ90144.1]
  D0436_11580 (MltG) [QDZ91054.1]
GT1
  D0436_19955 [QDZ92553.1]
GT2
  D0436_21595 [QDZ92842.1]
  D0436_21590 [QDZ92841.1]
  D0436_01955 [QDZ93146.1]
  D0436_21560 [QDZ92837.1]
  D0436_07875 [QDZ90396.1]
  D0436_11245 (MdoH) [QDZ90993.1]
  D0436_07925 [QDZ90406.1]
  D0436_07900 [QDZ90401.1]
GT4
  D0436_21585 [QDZ92840.1]
  D0436_07910 [QDZ90403.2]
  D0436_07895 [QDZ90400.1]
  D0436_00435 [QDZ89042.1]
GT5
  D0436_15510 [QDZ91756.1]
GT9
  D0436_21600 [QDZ92843.1]
GT19
  D0436_14925 [QDZ91642.1]
GT28
  D0436_20105 (MurG) [QDZ92577.1]
GT30
  D0436_21610 [QDZ93345.1]
GT35
  D0436_15520 [QDZ91758.1]
GT51
  D0436_05755 [QDZ93175.1]
  D0436_01565 [QDZ89251.1]
  D0436_04325 (MrcB) [QDZ89760.1]
GT104
  D0436_10630 (EarP) [QDZ90889.1]
GT119
  D0436_20110 (FtsW) [QDZ92578.1]
  D0436_06445 (RodA) [QDZ90146.1]
CE9
  D0436_16915 (NagA) [QDZ91998.1]
CE11
  D0436_20080 [QDZ92572.1]
AA10+CBM73
  D0436_05995 (GbpA) [QDZ90067.1]
CBM48+GH13
  D0436_15525 (GlgX) [QDZ91759.1]
  D0436_15530 (GlgB) [QDZ93277.2]
CBM50
  D0436_16615 [QDZ91947.1]
  D0436_03825 [QDZ89664.1]
  D0436_00275 [QDZ89014.1]